NAD(+) biosynthesis in Thermohalobacter berrensis

Class: Cofactor biosynthesis. Proteins placed by automatic annotation (unreviewed entries).

Sub-pathway: nicotinate D-ribonucleotide from nicotinate
Step 1 of 1: nicotinate phosphoribosyltransferase (EC 6.3.4.21). Genes: BET03_02640 (A0A419TBA9)
  5-phospho-alpha-D-ribose 1-diphosphate + nicotinate + ATP + H2O = nicotinate beta-D-ribonucleotide + ADP + phosphate + diphosphate [RHEA:36163]

Sub-pathway: deamido-NAD(+) from nicotinate D-ribonucleotide
Step 1 of 1: nicotinate-nucleotide adenylyltransferase (EC 2.7.7.18). Genes: nadD (BET03_11275, A0A419T531)
  nicotinate beta-D-ribonucleotide + ATP + H(+) = deamido-NAD(+) + diphosphate [RHEA:22860]

Sub-pathway: NAD(+) from deamido-NAD(+) (ammonia route)
Step 1 of 1: NAD(+) synthase (EC 6.3.1.5). Genes: nadE (BET03_02280, A0A419TBE4)
  deamido-NAD(+) + NH4(+) + ATP = AMP + diphosphate + NAD(+) + H(+) [RHEA:21188]
